Il1a
Organism: Mus musculus (translated from human by orthology)
Modification: phosphorylation
Evidence: text mining, prediction, high-throughput screens or automatic expansion of pathway diagrams; not curated as such by hand; the effect may be indirect
Protein name: Interleukin-1 alpha

Proteins and sites reported downstream:
- Cebpb: Thr188 [REACH; PMID 24086653]
- Ikbke: Ser172 [RLIMS-P; PMID 19307177]
- Rela: Ser534 [Sparser; PMID 25306394]; Ser538 [Sparser; PMID 25306394]
- Stat3: Ser727 [REACH; PMID 25854938]
- Tab1: Ser452 [REACH; PMID 28106845]; Ser453 [REACH; PMID 28106845]
- Tab2: Ser372 [REACH, Sparser; PMID 28106845, 33469458]; Ser524 [REACH, Sparser; PMID 28106845, 33469458]
- Tab3: Ser60 [REACH; PMID 28106845]; Thr405 [REACH; PMID 28106845]; Thr408 [REACH; PMID 28106845]; Ser508 [REACH; PMID 28106845]; Ser510 [REACH; PMID 28106845]
- Tbk1: Ser172 [RLIMS-P; PMID 19307177]